# Ascorbate and aldarate metabolism - Rhodopseudomonas sp. BAL398
KEGG pathway rhol00053
Organism: Rhodopseudomonas sp. BAL398 (Prokaryotes > Bacteria > Alphaproteobacteria > Rhodopseudomonas)
Genes are placed on KEGG's reference pathway by orthology. The organism may not use every step.
Only part of this genome's gene assignments is listed here.
Class: Metabolism > Carbohydrate metabolism

Reactions:
- UDP-glucose => UDP-glucuronate. UDP-glucose + H2O + 2 NAD+ <=> UDP-glucuronate + 2 NADH + 2 H+ (R00286, EC 1.1.1.22). Catalysed by UDPglucose 6-dehydrogenase: RBJ75_13250.

Modules complete in this genome:
- UDP-GlcA/GalA biosynthesis, UDP-Glc => UDP-GlcA => UDP-GalA (M00999)
